# Folate transport and metabolism - Pelagibacterium nitratireducens
KEGG pathway pnf04981
Organism: Pelagibacterium nitratireducens (Prokaryotes > Bacteria > Alphaproteobacteria > Pelagibacterium)
The steps and any description are KEGG's general ones. This genome's genes are matched to them by orthology.
Only part of this genome's gene assignments is listed here.
Class: Organismal Systems > Digestive system

Genes
* metH (V6617_05280): 5-methyltetrahydrofolate--homocysteine methyltransferase [K00548; EC 2.1.1.13]
* V6617_07040: thymidylate synthase [K00560; EC 2.1.1.45]
* glyA (V6617_11300): glycine hydroxymethyltransferase [K00600; EC 2.1.2.1]
